One subsystem of Path2Models BMID000000140618, a genome-scale metabolic model of Drosophila ananassae: 11 reactions and 13 genes.
The model assigns no subsystems; reactions are grouped by the KEGG pathway of their KEGG reaction, so a group may be only a fragment of its pathway. Arrows are two-way because the pipeline did not curate directions.

- H(+) + nicotinate + alpha-D-ribose 1-phosphate(2-) ⇌ beta-D-ribosylnicotinate + phosphate in the intracellular. Nicotinate D-ribonucleoside:orthophosphate ribosyltransferase (EC 2.4.2.1), encoded by LOC6494687 or LOC6507491. KEGG R02295.
- nicotinate beta-D-ribonucleotide + H2O ⇌ beta-D-ribosylnicotinate + phosphate in the intracellular. Nicotinate D-ribonucleotide phosphohydrolase (EC 3.1.3.5), encoded by cN-IIIB or veil or LOC6495971 or LOC6495972 or LOC6503004 or Dana_GF22508. KEGG R03346.
- H(+) + nicotinate + 5-phosphoribosyl diphosphate ⇌ diphosphate(3-) + nicotinate beta-D-ribonucleotide in the intracellular. Nicotinate D-ribonucleotide:diphosphate phosphoribosyltransferase (EC 2.4.2.11), encoded by Naprt. KEGG R01724.
- H(+) + nicotinate beta-D-ribonucleotide + ATP ⇌ diphosphate(3-) + deamido-NAD(2-) in the intracellular. ATP:nicotinamide-nucleotide adenylyltransferase (EC 2.7.7.1, 2.7.7.18), encoded by Nmnat. KEGG R03005.
- H2O + ATP + deamido-NAD(2-) + L-glutamine zwitterion ⇌ H(+) + diphosphate(3-) + AMP + NAD(+) + L-glutamate in the intracellular. Deamido-NAD+:L-glutamine amido-ligase (AMP-forming) (EC 6.3.1.5, 6.3.5.1), encoded by Nadsyn. KEGG R00257.
- H(+) + ATP + beta-nicotinamide D-ribonucleotide ⇌ diphosphate(3-) + NAD(+) in the intracellular. ATP:nicotinamide-nucleotide adenylyltransferase (EC 2.7.7.1, 2.7.7.18), encoded by Nmnat. KEGG R00137.
- H(+) + NADP(+) + ADP ⇌ ATP + NAD(+) in the intracellular. ATP:NAD+ 2'-phosphotransferase (EC 2.7.1.23), encoded by Nadk1b or Nadk1a. KEGG R00104.
- H(+) + diphosphate(3-) + AMP + NAD(+) ⇌ NH4(+) + ATP + deamido-NAD(2-) in the intracellular. deamido-NAD+:ammonia ligase (AMP-forming) (EC 6.3.1.5, 6.3.5.1), encoded by Nadsyn. KEGG R00189.
- NADPH + NAD(+) ⇌ NADH(2-) + NADP(+) in the intracellular. NADPH:NAD+ oxidoreductase (EC 1.6.1.1, 1.6.1.2), encoded by Nadk1b or Nadk1a. KEGG R00112.
- H2O + beta-nicotinamide D-ribonucleotide ⇌ beta-nicotinamide D-riboside + phosphate in the intracellular. Nicotinamide ribonucleotide phosphohydrolase (EC 3.1.3.5), encoded by cN-IIIB or veil or LOC6495971 or LOC6495972 or LOC6503004 or Dana_GF22508. KEGG R02323.
- H(+) + nicotinamide + alpha-D-ribose 1-phosphate(2-) ⇌ beta-nicotinamide D-riboside + phosphate in the intracellular. N-Ribosylnicotinamide:orthophosphate ribosyltransferase (EC 2.4.2.1), encoded by LOC6494687 or LOC6507491. KEGG R02294.

Genes: cN-IIIB, veil, LOC6495971, LOC6495972, LOC6503004, Dana_GF22508, LOC6494687, LOC6507491, Nmnat, Nadsyn, Naprt, Nadk1b, Nadk1a

Subsystem: Nicotinate and nicotinamide metabolism